Organism: Streptococcus urinalis 2285-97. Proteins placed by automatic annotation (unreviewed entries).

Member: D-alanine--[D-alanyl-carrier protein] ligase (EC 6.2.1.54). Genes: dltA (STRUR_1454, G5KHE0)
  holo-[D-alanyl-carrier protein] + D-alanine + ATP = D-alanyl-[D-alanyl-carrier protein] + AMP + diphosphate [RHEA:55132]
Other members. Genes: dltC (STRUR_1452, G5KHD8), dltB (STRUR_1453, G5KHD9)

Pathway: lipoteichoic acid biosynthesis (cell wall biogenesis) in Streptococcus urinalis 2285-97.
